Galactose metabolism in Garciella nitratireducens DSM 15102

Class: Carbohydrate metabolism. Proteins placed by automatic annotation (unreviewed entries).

Member: UDP-glucose 4-epimerase (EC 5.1.3.2). Genes: SAMN02745973_01998 (A0A1T4PA75)
  UDP-alpha-D-glucose = UDP-alpha-D-galactose [RHEA:22168]
